# RNA processing > mRNA silencing > transacting siRNA pathway > ssRNA polymerase (RDR6)

Organism: Anthoceros agrestis
Source: MapMan bin assignment (PLAZA 5.0)

Genes assigned to this bin (1):
- AagrBONN_evm.TU.Sc2ySwM_368.304

Identifier: 16.9.1.1
Parent bin: RNA processing > mRNA silencing > transacting siRNA pathway
